A pathway in Rattus norvegicus.

Steps of the pathway (the order is not curated; it follows the arrows of the diagram):
1. Fatty acids leads to [Mitochondrial long chain fatty acid beta-oxidation] [mitochondrial matrix]
2. [Mitochondrial long chain fatty acid beta-oxidation] [mitochondrial matrix] leads to Acetyl-CoA [mitochondrial matrix]
3. Acetyl-CoA [mitochondrial matrix] <=> Acetoacetyl-CoA [mitochondrial matrix] (also taking part, side not shown in the drawing: CoASH [mitochondrial matrix]; catalysed by Acat1 [mitochondrial matrix]; linked disease: Methylacetoacetyl- CoA thiolase deficiency; Rhea 21039)
4. Acetyl-CoA [mitochondrial matrix] leads to [Tricarboxylic acid cycle] [mitochondrial matrix]
5. Acetoacetyl-CoA [mitochondrial matrix] leads to Pyruvate metabolism [mitochondrial matrix] (dashed line)
6. Acetoacetyl-CoA [mitochondrial matrix] leads to Fatty acid metabolism [mitochondrial matrix] (dashed line)
7. Acetoacetyl-CoA [mitochondrial matrix] leads to [Mevalonate biosynthesis] [mitochondrial matrix] (dashed line)
8. Acetoacetyl-CoA [mitochondrial matrix] + Acetyl-CoA [mitochondrial matrix] is converted to 3-hydroxy-3-methylglutaryl-coenzyme A [mitochondrial matrix] + H⁺ [mitochondrial matrix] + Coenzyme A [mitochondrial matrix] (catalysed by Hmgcs2 [mitochondrial matrix]; linked disease: 3-Hydroxy-3- methylglutaryl-CoA synthase deficiency; Rhea 10189; [PMID:14769483])
9. Acetoacetyl-CoA [mitochondrial matrix] is converted to Acetoacetate [mitochondrial matrix] (catalysed by Oxct1 [mitochondrial matrix]; linked disease: SCOT deficiency; Rhea 25482; [PMID:14769483])
10. [Mevalonate biosynthesis] [mitochondrial matrix] leads to [Glycosylation] (dashed line)
11. 3-hydroxy-3-methylglutaryl-coenzyme A [mitochondrial matrix] <-> [Sterol biosynthesis] [mitochondrial matrix] (dashed line)
12. 3-hydroxy-3-methylglutaryl-coenzyme A [mitochondrial matrix] is converted to Acetyl-CoA [mitochondrial matrix] + Acetoacetate [mitochondrial matrix] (catalysed by Hmgcl [mitochondrial matrix]; linked disease: 3-Hydroxy-3-methylglutaryl-CoA lyase deficiency; Rhea 24405)
13. Acetoacetate [mitochondrial matrix] <=> 3-hydroxybutyric acid [mitochondrial matrix] (also taking part, side not shown in the drawing: NAD+ [mitochondrial matrix], NADH [mitochondrial matrix]; catalysed by Bdh1 [mitochondrial matrix]; Rhea 20524)
14. Acetoacetate [mitochondrial matrix] + H⁺ [mitochondrial matrix] is converted to Acetone + Carbon dioxide (Rhea 19730)
15. Leucine leads to [Leucine, isoleucine and valine metabolism]
16. [Leucine, isoleucine and valine metabolism] leads to 3-hydroxy-3-methylglutaryl-coenzyme A [mitochondrial matrix]
17. [Glycolysis] [mitochondrial matrix] leads to Acetyl-CoA [mitochondrial matrix] (dashed line)

Gene products (5): Hmgcl, Acat1, Oxct1, Bdh1, Hmgcs2

Small molecules: Acetoacetyl-CoA (CHEBI:15345), Coenzyme A (CHEBI:15346), 3-hydroxybutyric acid (ChEBI 20067), Acetyl-CoA (CHEBI:57288), Acetoacetate (CHEBI:13705), Acetone (CHEBI:15347), Leucine (CHEBI:15603), CoASH (CHEBI:15346), Fatty acids (CHEBI:35366), NAD+ (CHEBI:15846), 3-hydroxy-3-methylglutaryl-coenzyme A (CHEBI:11814), H⁺ (CHEBI:15378), NADH (CHEBI:16908), Carbon dioxide (CHEBI:16526)

Pathway name: Disorders in ketone body synthesis
Organism: Rattus norvegicus. WikiPathways WP5175.
This pathway was inferred from Homo sapiens pathway WP5175.gpml (WP5175_r140669) with a 100.0% conversion rate.
Classified as: 3-hydroxy-3-methylglutaryl-CoA lyase deficiency pathway; disease pathway; native cell; beta-ketothiolase deficiency; classic metabolic pathway; ketone bodies metabolic pathway; citric acid cycle pathway; fatty acid metabolic pathway

Ketone bodies, acetoacetate and (beta)3-hydroxybutyric acid, are produced in times of hunger/starvation. The compounds are water-soluble (and also include the spontaneous breakdown product of acetoacetate, acetone). All ketone bodies are by-products when fatty acids are broken down for energy in the liver and kidneys, and used as energy source for the heart and brain.

Ketogenesis can be impeded by inborn errors of metabolism such as Methylacetoacetyl-CoA thiolase deficiency, 3-hydroxy-3-methylglutaryl-CoA synthase deficiency and 3-hydroxy-3-methylglutaryl-CoA lyase deficiency. 
In this pathway ketogenesis is visualised and linked to the different diseases. Ketogenesis can derive from leucine metabolism and fatty acid beta-oxidation and happens in the mitochondria. The enzymes ACAT1, HMGCS2, HMGCL and BDH1 play an important role during this proces. 
This pathway is based on chapter 23 of the book of Blau et al. (ISBN 3642403360 (978-3642403361)), Figures 23.1 and 23.2.

For the ketolysis pathway see: WP5195

Linked pathways: Sterol biosynthesis; Glycolysis; Glycosylation; Tricarboxylic acid cycle; Mitochondrial long chain fatty acid beta-oxidation; Leucine, isoleucine and valine metabolism; Mevalonate biosynthesis
Diagram labels: Cytosol; Legend; Disease; Metabolite; Protein; Pathway; Conversion; Catalysis; Connection to disease; Mitochondrial matrix; Connection to pathway
Notes on components:
- [Sterol biosynthesis]: [PMID:14769483]
- Acat1: In the book by Blau et al. referred to as MAT ; [PMID:14769483]
- Oxct1: [PMID:14769483]
- [Glycolysis]: [PMID:14769483]
- Acetoacetyl-CoA: [PMID:14769483]
- 3-hydroxybutyric acid: aka 3HB [PMID:14769483]
- Bdh1: In the book by Blau et al. they use the abbriviation 3HBD; [PMID:14769483]
- Acetyl-CoA: [PMID:14769483]
- Hmgcs2: [PMID:14769483]
- Acetoacetate: [PMID:14769483]
- 3-hydroxy-3-methylglutaryl-coenzyme A: [PMID:14769483]
- [Mitochondrial long chain fatty acid beta-oxidation]: [PMID:14769483]
References:
- Morris, AMM (2012) Inborn metabolic diseases ISBN: 978-3-642-15720-2. ISBN 978-3-642-15720-2
- Blau, Nenad et al. (2014) Physician's Guide to the Diagnosis, Treatment, and Follow-Up of Inherited Metabolic Diseases 978-3-642-40337-8. DOI 10.1007/978-3-642-40337-8